Organism: Beta vulgaris subsp. vulgaris
Source: MapMan bin assignment (MapMan store resource 534)

Genes assigned to this bin (1):
- bv7_170240_hrnz

MapMan bin: Protein biosynthesis > ribosome biogenesis > large ribosomal subunit (LSU) > LSU processome > pre-60S ribosomal subunit nuclear export > ATP-dependent export factor (MDN1)
Identifier: 17.1.2.2.2.4
Parent bin: Protein biosynthesis > ribosome biogenesis > large ribosomal subunit (LSU) > LSU processome > pre-60S ribosomal subunit nuclear export
